Central Metabolism in Geodermatophilus soli DSM 45843
Subsystem of EMBL GEMs Geodermatophilus soli DSM 45843, a genome-scale metabolic model of Geodermatophilus soli DSM 45843. It holds 4 reactions and 8 genes.
The model file names no subsystems; reactions are grouped by the subsystem or pathway that their identifiers have in BiGG, VMH, KEGG or MetaCyc, so a group may be only a fragment of its pathway.

reaction | equation | compartment | EC | gene rule | PMID
GHBDHy: Gamma-hydroxybutyrate dehydrogenase (NADPH) | H+ + NADPH + Succinic semialdehyde <-> Gamma-hydroxybutyrate + NADP+ | cytosol | 1.1.1.-, 1.1.1. | WP_091246990.1 | -
INS2D: Inositol 2-dehydrogenase | Myo-Inositol + NAD+ -> H+ + NADH + 2-Inosose | cytosol | 1.1.1.18 | WP_091242999.1 or WP_091245155.1 | -
OCOAT1: 3-oxoacid CoA-transferase (Succinyl-CoA: acetoacetate) | Acetoacetate + Succinyl-CoA -> Acetoacetyl-CoA + Succinate | cytosol | 2.8.3.5 | WP_091243242.1 and WP_091243245.1 | -
FRD2rpp: Fumarate reductase / succinate dehydrogenase (irreversible) (periplasmic, membrane potential dissipating) | Menaquinone 8 [cytosol] + Succinate [cytosol] + 2 H+ [periplasm] -> Fumarate [cytosol] + 2 H+ [cytosol] + Menaquinol 8 [cytosol] | several | - | WP_091238302.1 and WP_091239182.1 and WP_091239186.1 | -

Genes: WP_091238302.1, WP_091239182.1, WP_091239186.1, WP_091246990.1, WP_091242999.1, WP_091245155.1, WP_091243242.1, WP_091243245.1